Carbohydrate metabolism > sucrose metabolism
Carpinus fangiana, MapMan bin assignment (PLAZA 5.0)

Identifier: 3.1
Parent bin: Carbohydrate metabolism
Child terms with annotated genes: Carbohydrate metabolism > sucrose metabolism > biosynthesis (12); Carbohydrate metabolism > sucrose metabolism > translocation (1); Carbohydrate metabolism > sucrose metabolism > degradation (24); Carbohydrate metabolism > sucrose metabolism > regulation of sucrose/starch partitioning (4)

Carbohydrate metabolism > sucrose metabolism > biosynthesis (12):
Cfa008040, Cfa003706, Cfa014987, Cfa022173, Cfa020072, Cfa011509, Cfa002297, Cfa007757, Cfa014946, Cfa018327, Cfa016538, Cfa018145

Carbohydrate metabolism > sucrose metabolism > translocation (1):
Cfa009005

Carbohydrate metabolism > sucrose metabolism > degradation (24):
Cfa007748, Cfa015969, Cfa021439, Cfa010068, Cfa015686, Cfa003575, Cfa015125, Cfa008188, Cfa006716, Cfa017845, Cfa003170, Cfa016631, Cfa025457, Cfa011247, Cfa020690, Cfa008028, Cfa003640, Cfa013944, Cfa015177, Cfa027145, Cfa013041, Cfa013950, Cfa001817, Cfa005883

Carbohydrate metabolism > sucrose metabolism > regulation of sucrose/starch partitioning (4):
Cfa026335, Cfa025454, Cfa024020, Cfa011730
